# Galactose metabolism - Chlorobium phaeobacteroides BS1
KEGG pathway cpb00052
Organism: Chlorobium phaeobacteroides BS1 (Prokaryotes > Bacteria > Chlorobiota > Chlorobium)
Genes are placed on KEGG's reference pathway by orthology. The organism may not use every step.
Class: Metabolism > Carbohydrate metabolism

Reactions:
* UDP-alpha-D-galactose <=> UDP-glucose. UDP-glucose <=> UDP-alpha-D-galactose (R00291, EC 5.1.3.2). Catalysed by UDP-glucose 4-epimerase: Cphamn1_2145, Cphamn1_2509.
* D-Tagatose 6-phosphate <=> D-Tagatose 1,6-bisphosphate. D-Tagatose 6-phosphate + ATP <=> D-Tagatose 1,6-bisphosphate + ADP (R03236, EC 2.7.1.11). Catalysed by 6-phosphofructokinase 1: Cphamn1_0608.
* D-Tagatose 6-phosphate <=> D-Tagatose 1,6-bisphosphate. CTP + D-Tagatose 6-phosphate <=> CDP + D-Tagatose 1,6-bisphosphate (R03237, EC 2.7.1.11). Catalysed by 6-phosphofructokinase 1: Cphamn1_0608.
* D-Tagatose 6-phosphate <=> D-Tagatose 1,6-bisphosphate. UTP + D-Tagatose 6-phosphate <=> UDP + D-Tagatose 1,6-bisphosphate (R03238, EC 2.7.1.11). Catalysed by 6-phosphofructokinase 1: Cphamn1_0608.
* D-Tagatose 6-phosphate <=> D-Tagatose 1,6-bisphosphate. ITP + D-Tagatose 6-phosphate <=> IDP + D-Tagatose 1,6-bisphosphate (R03239, EC 2.7.1.11). Catalysed by 6-phosphofructokinase 1: Cphamn1_0608.
* alpha-D-Glucose <=> alpha-D-Glucose 6-phosphate. ATP + alpha-D-Glucose <=> ADP + alpha-D-Glucose 6-phosphate (R01786, EC 2.7.1.2). Catalysed by glucokinase: Cphamn1_2241.
* D-Glucose 1-phosphate <=> alpha-D-Glucose 6-phosphate (R00959, EC 5.4.2.2). Catalysed by phosphoglucomutase: Cphamn1_1187.
